Terpenoid backbone biosynthesis in Enterococcus faecalis ERR2221228
Subsystem of AGORA2 Enterococcus faecalis ERR2221228, a genome-scale metabolic model of Enterococcus faecalis ERR2221228, version 2.01. It holds 12 reactions and 5 genes.

1. 1-deoxy-D-xylulose 5-phosphate synthase (DXPS), EC 4.1.3.37
   Glyceraldehyde 3-phosphate + H+ + Pyruvate => CO2 + 1-deoxy-D-xylulose 5-phosphate  (cytosol)

2. 1-deoxy-D-xylulose reductoisomerase (DXPRIi), EC 1.1.1.267
   1-deoxy-D-xylulose 5-phosphate + H+ + NADPH => 2-C-methyl-D-erythritol 4-phosphate + NADP+  (cytosol)

3. 2-C-methyl-D-erythritol 4-phosphate cytidylyltransferase (MEPCT), EC 2.7.7.60
   2-C-methyl-D-erythritol 4-phosphate + CTP + H+ => 4-(cytidine 5-diphospho)-2-C-methyl-D-erythritol + Diphosphate  (cytosol)

4. 4-(cytidine 5-diphospho)-2-C-methyl-D-erythritol kinase (CDPMEK), EC 2.7.1.148
   4-(cytidine 5-diphospho)-2-C-methyl-D-erythritol + ATP => 2-phospho-4-(cytidine 5-diphospho)-2-C-methyl-D-erythritol + ADP + H+  (cytosol)
   Genes: ERR2221228.contigs.RAST.CDS.497

5. 2-C-methyl-D-erythritol 2,4-cyclodiphosphate synthase (MECDPS), EC 4.6.1.12
   2-phospho-4-(cytidine 5-diphospho)-2-C-methyl-D-erythritol => 2-C-methyl-D-erythritol 2,4-cyclodiphosphate + CMP  (cytosol)
   Genes: ERR2221228.contigs.RAST.CDS.488

6. 2C-methyl-D-erythritol 2,4 cyclodiphosphate dehydratase (MECDPDH2), EC 1.17.7.1
   2-C-methyl-D-erythritol 2,4-cyclodiphosphate + NADH => 1-hydroxy-2-methyl-2-(E)-butenyl 4-diphosphate + H2O + NAD+  (cytosol)

7. 1-hydroxy-2-methyl-2-(E)-butenyl 4-diphosphate reductase (dmpp) (DMPPS), EC 1.17.1.2
   1-hydroxy-2-methyl-2-(E)-butenyl 4-diphosphate + H+ + NADH => Dimethylallyl diphosphate + H2O + NAD+  (cytosol)

8. geranylgeranyltranstransferase (GGTT), EC 2.5.1.81
   2-trans,6-trans,10-trans-geranylgeranyl diphosphate(3-) + Isopentenyl diphosphate => all-trans-Pentaprenyl diphosphate + Diphosphate  (cytosol)
   Genes: (ERR2221228.contigs.RAST.CDS.14 or ERR2221228.contigs.RAST.CDS.2040) or ERR2221228.contigs.RAST.CDS.15

9. trans-pentaprenyltranstransferase (PPTT), EC 2.5.1.90
   Isopentenyl diphosphate + all-trans-Pentaprenyl diphosphate => all-trans-Hexaprenyl diphosphate + Diphosphate  (cytosol)
   Genes: (ERR2221228.contigs.RAST.CDS.2040 or ERR2221228.contigs.RAST.CDS.14) or ERR2221228.contigs.RAST.CDS.15

10. trans-hexaprenyltranstransferase (HEXTT), EC 2.5.1.30
   all-trans-Hexaprenyl diphosphate + Isopentenyl diphosphate => all-trans-Heptaprenyl diphosphate + Diphosphate  (cytosol)
   Genes: ERR2221228.contigs.RAST.CDS.15 and (ERR2221228.contigs.RAST.CDS.14 or ERR2221228.contigs.RAST.CDS.2040)

11. all-trans-Heptaprenyltransferase (HETT), EC 2.5.1.90
   all-trans-Heptaprenyl diphosphate + Isopentenyl diphosphate => all-trans-Octaprenyl diphosphate + Diphosphate  (cytosol)

12. prenyl transferase (PREN), EC 2.5.1.30
   Farnesyl diphosphate + 4 Isopentenyl diphosphate => all-trans-Heptaprenyl diphosphate + 4 Diphosphate  (cytosol)